MapMan bin: Cellular respiration > oxidative phosphorylation > ATP synthase complex > assembly > chaperone (ATP10)
Species: Beta vulgaris subsp. vulgaris
Database: MapMan bin assignment (MapMan store resource 534)
Identifier: 2.4.6.3.1
Parent bin: Cellular respiration > oxidative phosphorylation > ATP synthase complex > assembly

Genes assigned to this bin (1):
- bv9_210700_xrdu
